Organism: Pontixanthobacter aquaemixtae. Proteins placed by automatic annotation (unreviewed entries).

Sub-pathway: CDP-diacylglycerol from sn-glycerol 3-phosphate
Step 3 of 3: phosphatidate cytidylyltransferase (EC 2.7.7.41). Genes: GRI41_03280 (A0A844ZPZ9)
  a 1,2-diacyl-sn-glycero-3-phosphate + CTP + H(+) = a CDP-1,2-diacyl-sn-glycerol + diphosphate [RHEA:16229]

Pathway: CDP-diacylglycerol biosynthesis (phospholipid metabolism) in Pontixanthobacter aquaemixtae.
